# Propanoate metabolism - Erysipelothrix sp. HDW6C
KEGG pathway erd00640
Organism: Erysipelothrix sp. HDW6C (Prokaryotes > Bacteria > other Bacillota > Erysipelothrix)
Genes are placed on KEGG's reference pathway by orthology. The organism may not use every step.
Class: Metabolism > Carbohydrate metabolism

Reactions
  3-Oxopropanoate => Acetyl-CoA. 3-Oxopropanoate + CoA + NAD+ <=> Acetyl-CoA + CO2 + NADH + H+ (R00705, EC 1.2.1.18, 1.2.1.27). Catalysed by malonate-semialdehyde dehydrogenase (acetylating) / methylmalonate-semialdehyde dehydrogenase: G7062_02720.
  3-Oxopropanoate => Acetyl-CoA. 3-Oxopropanoate + CoA + NADP+ <=> Acetyl-CoA + CO2 + NADPH + H+ (R00706, EC 1.2.1.18). Catalysed by malonate-semialdehyde dehydrogenase (acetylating) / methylmalonate-semialdehyde dehydrogenase: G7062_02720.
  Propanoyl phosphate <=> Propanoyl-CoA. Propanoyl-CoA + Orthophosphate <=> Propanoyl phosphate + CoA (R00921, EC 2.3.1.8). Catalysed by phosphate acetyltransferase: pta (G7062_10595).
  2-Oxobutanoate <=> Propanoyl-CoA. 2-Oxobutanoate + CoA <=> Propanoyl-CoA + Formate (R06987, EC 2.3.1.54). Catalysed by formate C-acetyltransferase: pflB (G7062_01210).
  Enzyme N6-(dihydrolipoyl)lysine => Enzyme N6-(lipoyl)lysine. Enzyme N6-(dihydrolipoyl)lysine + NAD+ <=> Enzyme N6-(lipoyl)lysine + NADH + H+ (R07618, EC 1.8.1.4). Catalysed by dihydrolipoyl dehydrogenase: lpdA (G7062_09400).
  Propanoate <=> Propanoyl phosphate. ATP + Propanoate <=> ADP + Propanoyl phosphate (R01353, EC 2.7.2.1). Catalysed by acetate kinase: G7062_07370.
  Acetyl-CoA => Malonyl-CoA. ATP + Acetyl-CoA + HCO3- <=> ADP + Orthophosphate + Malonyl-CoA (R00742, EC 6.4.1.2). Catalysed by acetyl-CoA carboxylase, biotin carboxylase subunit: accC (G7062_05100); acetyl-CoA carboxylase carboxyl transferase subunit alpha: G7062_05110; acetyl-CoA carboxylase carboxyl transferase subunit beta: G7062_05105; acetyl-CoA carboxylase biotin carboxyl carrier protein: G7062_05095.
  (S)-Methylmalonate semialdehyde => Propanoyl-CoA. (S)-Methylmalonate semialdehyde + CoA + NAD+ <=> Propanoyl-CoA + CO2 + NADH + H+ (R00935, EC 1.2.1.27). Catalysed by malonate-semialdehyde dehydrogenase (acetylating) / methylmalonate-semialdehyde dehydrogenase: G7062_02720.
  2-Hydroxybutanoic acid <=> 2-Oxobutanoate. 2-Hydroxybutanoic acid + NAD+ <=> 2-Oxobutanoate + NADH + H+ (R01000, EC 1.1.1.27). Catalysed by L-lactate dehydrogenase: G7062_02695.
